1,4-dihydroxy-2-naphthoate biosynthesis in Amycolatopsis albispora

Class: Quinol/quinone metabolism. Proteins placed by automatic annotation (unreviewed entries).

Sub-pathway: 1,4-dihydroxy-2-naphthoate from chorismate
Step 2 of 7: 2-succinyl-5-enolpyruvyl-6-hydroxy-3-cyclohexene-1-carboxylic-acid synthase (EC 2.2.1.9). Genes: menD (A4R43_33035, A0A344LF47)
  isochorismate + 2-oxoglutarate + H(+) = 5-enolpyruvoyl-6-hydroxy-2-succinyl-cyclohex-3-ene-1-carboxylate + CO2 [RHEA:25593]
Step 4 of 7: o-succinylbenzoate synthase (EC 4.2.1.113). Genes: menC (A4R43_26050, A0A344LL79)
  (1R,6R)-6-hydroxy-2-succinyl-cyclohexa-2,4-diene-1-carboxylate = 2-succinylbenzoate + H2O [RHEA:10196]
Step 6 of 7: 1,4-dihydroxy-2-naphthoyl-CoA synthase (EC 4.1.3.36). Genes: menB (A4R43_33030, A0A344LF46)
  2-succinylbenzoyl-CoA + H(+) = 1,4-dihydroxy-2-naphthoyl-CoA + H2O [RHEA:26562]
